Metabolic network rhea_BORPE of Bordetella pertussis (strain Tohama I / ATCC BAA-589 / NCTC 13251): one group of reactions.

- sirohydrochlorin ferrochelatase: siroheme + 2 H(+) <=> Fe(2+) + sirohydrochlorin [generic compartment 1]. Genes: BP1055

Group: Lyases: other lyases (EC 4.99)
